Organism: Microvirga vignae. Proteins placed by automatic annotation (unreviewed entries).

Sub-pathway: pyridoxal 5'-phosphate from pyridoxine 5'-phosphate
Step 1 of 1: pyridoxal 5'-phosphate synthase (EC 1.4.3.5). Genes: pdxH (AA309_10325, A0A0H1RE68)
  pyridoxine 5'-phosphate + O2 = pyridoxal 5'-phosphate + H2O2 [RHEA:15149]
  pyridoxamine 5'-phosphate + O2 + H2O = pyridoxal 5'-phosphate + H2O2 + NH4(+) [RHEA:15817]

Pathway: pyridoxal 5'-phosphate salvage (cofactor metabolism) in Microvirga vignae.
